# Lipid metabolism > fatty acid biosynthesis > acetyl-CoA carboxylation > monomeric acetyl-CoA carboxylase

Organism: Oropetium thomaeum
Source: MapMan bin assignment (PLAZA 5.0)

Genes assigned to this bin (2):
- Ot_Chr1_g21075
- Ot_Chr7_gn38235

Identifier: 5.1.3.1
Parent bin: Lipid metabolism > fatty acid biosynthesis > acetyl-CoA carboxylation
